Organism: Capsaspora owczarzaki ATCC 30864. Proteins placed by automatic annotation (unreviewed entries).

Member: tRNA (guanine(46)-N(7))-methyltransferase (EC 2.1.1.33). Genes: CAOG_008599 (A0A0D2X1Q5)
  guanosine(46) in tRNA + S-adenosyl-L-methionine = N(7)-methylguanosine(46) in tRNA + S-adenosyl-L-homocysteine [RHEA:42708]
Other members. Genes: CAOG_005735 (A0A0D2WSP1)

Pathway: N(7)-methylguanine-tRNA biosynthesis (trna modification) in Capsaspora owczarzaki ATCC 30864.
